Tyrosine, Tryptophan, and Phenylalanine Metabolism in Sphingobium baderi DE 13
Subsystem of EMBL GEMs Sphingobium baderi DE 13, a genome-scale metabolic model of Sphingobium baderi DE 13. It holds 20 reactions and 19 genes.
The model file names no subsystems; reactions are grouped by the subsystem or pathway that their identifiers have in BiGG, VMH, KEGG or MetaCyc, so a group may be only a fragment of its pathway.

- D-Erythrose 4-phosphate + H2O + Phosphoenolpyruvate => 2-Dehydro-3-deoxy-D-arabino-heptonate 7-phosphate + Phosphate in the cytosol. 3-deoxy-D-arabino-heptulosonate 7-phosphate synthetase (EC 2.5.1.54), encoded by WP_062068105.1.
- 2-Dehydro-3-deoxy-D-arabino-heptonate 7-phosphate => 3-Dehydroquinate + Phosphate in the cytosol. 3-dehydroquinate synthase (EC 4.2.3.4), encoded by WP_062063946.1.
- 3-Dehydroquinate => 3-Dehydroshikimate + H2O in the cytosol. 3-dehydroquinate dehydratase, irreversible (EC 4.2.1.10), encoded by WP_062068035.1.
- 3-Dehydroshikimate + H+ + Nicotinamide adenine dinucleotide phosphate - reduced <=> Nicotinamide adenine dinucleotide phosphate + Shikimate in the cytosol. Shikimate dehydrogenase (EC 1.1.1.282), encoded by WP_062062273.1.
- ATP + Shikimate => ADP + H+ + Shikimate 5-phosphate in the cytosol. Shikimate kinase (EC 2.7.1.71), encoded by WP_062068577.1.
- Phosphoenolpyruvate + Shikimate 5-phosphate <=> 5-O-(1-Carboxyvinyl)-3-phosphoshikimate + Phosphate in the cytosol. 3-phosphoshikimate 1-carboxyvinyltransferase (EC 2.5.1.19), encoded by WP_062065833.1.
- 5-O-(1-Carboxyvinyl)-3-phosphoshikimate => Chorismate + Phosphate in the cytosol. Chorismate synthase (EC 4.2.3.5), encoded by WP_062066440.1.
- Chorismate + L-Glutamine => Anthranilate + L-Glutamate + H+ + Pyruvate in the cytosol. Anthranilate synthase (EC 4.1.3.27), encoded by WP_062064111.1 and WP_062066602.1.
- Anthranilate + 5-Phospho-alpha-D-ribose 1-diphosphate => Diphosphate + N-(5-Phospho-D-ribosyl)anthranilate in the cytosol. Anthranilate phosphoribosyltransferase (EC 2.4.2.18), encoded by WP_062066605.1.
- N-(5-Phospho-D-ribosyl)anthranilate => 1-(2-Carboxyphenylamino)-1-deoxy-D-ribulose 5-phosphate in the cytosol. Phosphoribosylanthranilate isomerase (irreversible) (EC 5.3.1.24), encoded by WP_062065795.1.
- 1-(2-Carboxyphenylamino)-1-deoxy-D-ribulose 5-phosphate + H+ => C'-(3-Indolyl)-glycerol 3-phosphate + CO2 + H2O in the cytosol. Indole-3-glycerol-phosphate synthase (EC 4.1.1.48), encoded by WP_062066608.1.
- C'-(3-Indolyl)-glycerol 3-phosphate + L-Serine => Glyceraldehyde 3-phosphate + H2O + L-Tryptophan in the cytosol. Tryptophan synthase (indoleglycerol phosphate) (EC 4.2.1.20), encoded by WP_062065798.1 and WP_062065801.1.
- C'-(3-Indolyl)-glycerol 3-phosphate => Glyceraldehyde 3-phosphate + Indole in the cytosol. Tryptophan synthase (indoleglycerol phosphate) (EC 4.2.1.20), encoded by WP_062065801.1.
- Indole + L-Serine => H2O + L-Tryptophan in the cytosol. Tryptophan synthase (indole) (EC 4.2.1.20), encoded by WP_062065798.1.
- 2-Oxoglutarate + L-Phenylalanine <=> L-Glutamate + Phenylpyruvate in the cytosol. Phenylalanine transaminase (EC 2.6.1.9), encoded by WP_062060636.1 or WP_062061925.1 or WP_062068041.1.
- 2-Oxoglutarate + L-Tyrosine <=> 3-(4-Hydroxyphenyl)pyruvate + L-Glutamate in the cytosol. Tyrosine transaminase (EC 2.6.1.1, 2.6.1.5, 2.6.1.57), encoded by WP_062060636.1 or WP_062061925.1 or WP_062068041.1.
- Coenzyme A + Phenylpyruvate + Ferredoxin (oxidized form 4:2) <=> CO2 + H+ + Phenylacetyl-CoA + Ferredoxin (reduced form 4:2) in the cytosol. Indolepyruvate ferredoxin oxidoreductase (phenylpyvurate), no gene assigned.
- Chorismate => Prephenate in the cytosol. Chorismate mutase (EC 5.4.99.5), encoded by WP_062064224.1.
- Nicotinamide adenine dinucleotide + Prephenate => 3-(4-Hydroxyphenyl)pyruvate + CO2 + Nicotinamide adenine dinucleotide - reduced in the cytosol. Prephenate dehydrogenase (EC 1.3.1.12), encoded by WP_062064224.1 or WP_062065833.1.
- H+ + Prephenate => CO2 + H2O + Phenylpyruvate in the cytosol. Prephenate dehydratase (EC 4.2.1.91), encoded by WP_062068161.1.